Pentose phosphate pathway - Ketobacter alkanivorans
KEGG pathway kak00030
Organism: Ketobacter alkanivorans (Prokaryotes > Bacteria > other Gammaproteobacteria > Ketobacter)
Projected from a reference pathway through KEGG orthologs, so not all of it need apply to this organism.
Class: Metabolism > Carbohydrate metabolism

## Pentose phosphate pathway, non-oxidative phase, fructose-6P => ribose-5P (module M00007, complete in this genome)
1) D-Fructose 6-phosphate + D-Glyceraldehyde 3-phosphate <=> D-Erythrose 4-phosphate + D-Xylulose 5-phosphate (R01067, EC 2.2.1.1). Catalysed by transketolase: tkt (Kalk_13140).
2) D-Erythrose 4-phosphate + D-Fructose 6-phosphate <=> Sedoheptulose 7-phosphate + D-Glyceraldehyde 3-phosphate. Sedoheptulose 7-phosphate + D-Glyceraldehyde 3-phosphate <=> D-Erythrose 4-phosphate + D-Fructose 6-phosphate (R08575, EC 2.2.1.2). Catalysed by transaldolase: tal (Kalk_20635).
3) Sedoheptulose 7-phosphate + D-Glyceraldehyde 3-phosphate <=> D-Ribose 5-phosphate + D-Xylulose 5-phosphate (R01641, EC 2.2.1.1). Catalysed by transketolase: tkt.
4) D-Xylulose 5-phosphate <=> D-Ribulose 5-phosphate. D-Ribulose 5-phosphate <=> D-Xylulose 5-phosphate (R01529, EC 5.1.3.1). Catalysed by ribulose-phosphate 3-epimerase: Kalk_15790.
5) D-Ribulose 5-phosphate <=> D-Ribose 5-phosphate. D-Ribose 5-phosphate <=> D-Ribulose 5-phosphate (R01056, EC 5.3.1.6). Catalysed by ribose 5-phosphate isomerase A: Kalk_13435.

## Entner-Doudoroff pathway, glucose-6P => glyceraldehyde-3P + pyruvate (module M00008, complete in this genome)
1) beta-D-Glucose 6-phosphate => D-Glucono-1,5-lactone 6-phosphate. beta-D-Glucose 6-phosphate + NADP+ <=> D-Glucono-1,5-lactone 6-phosphate + NADPH + H+ (R02736, EC 1.1.1.363, 1.1.1.49). Catalysed by glucose-6-phosphate 1-dehydrogenase: zwf (Kalk_00275).
2) D-Glucono-1,5-lactone 6-phosphate => 6-Phospho-D-gluconate. D-Glucono-1,5-lactone 6-phosphate + H2O <=> 6-Phospho-D-gluconate (R02035, EC 3.1.1.31). Catalysed by 6-phosphogluconolactonase: pgl (Kalk_00270).
3) 6-Phospho-D-gluconate => 2-Dehydro-3-deoxy-6-phospho-D-gluconate. 6-Phospho-D-gluconate <=> 2-Dehydro-3-deoxy-6-phospho-D-gluconate + H2O (R02036, EC 4.2.1.12). Catalysed by phosphogluconate dehydratase: Kalk_00265.
4) 2-Dehydro-3-deoxy-6-phospho-D-gluconate <=> D-Glyceraldehyde 3-phosphate + Pyruvate (R05605, EC 4.1.2.14). Catalysed by 2-dehydro-3-deoxyphosphogluconate aldolase / (4S)-4-hydroxy-2-oxoglutarate aldolase: Kalk_00260.

## Pentose phosphate pathway (Pentose phosphate cycle) (module M00004, partly present)
1) beta-D-Glucose 6-phosphate => D-Glucono-1,5-lactone 6-phosphate. Reaction R02736 (zwf), as in step 1 of module M00008. Alternatively: beta-D-Glucose 6-phosphate + NAD+ <=> D-Glucono-1,5-lactone 6-phosphate + NADH + H+ (R10907, EC 1.1.1.363). Catalysed by glucose-6-phosphate 1-dehydrogenase: zwf.
2) D-Glucono-1,5-lactone 6-phosphate => 6-Phospho-D-gluconate. Reaction R02035 (pgl), as in step 2 of module M00008.
3) 6-Phospho-D-gluconate => D-Ribulose 5-phosphate. Reaction R01528 or R10221. No gene is listed for this step.
4) D-Ribulose 5-phosphate <=> D-Xylulose 5-phosphate. Reaction R01529 (Kalk_15790), as in step 4 of module M00007.
5) From the product of step 3: D-Ribulose 5-phosphate <=> D-Ribose 5-phosphate. Reaction R01056 (Kalk_13435), as in step 5 of module M00007.
6) D-Ribose 5-phosphate + D-Xylulose 5-phosphate <=> Sedoheptulose 7-phosphate + D-Glyceraldehyde 3-phosphate. Reaction R01641 (tkt), as in step 3 of module M00007.
7) Sedoheptulose 7-phosphate + D-Glyceraldehyde 3-phosphate <=> D-Erythrose 4-phosphate + D-Fructose 6-phosphate. Reaction R08575 (tal), as in step 2 of module M00007.
8) D-Erythrose 4-phosphate + D-Xylulose 5-phosphate <=> D-Fructose 6-phosphate + D-Glyceraldehyde 3-phosphate. Reaction R01067 (tkt), as in step 1 of module M00007.
9) D-Fructose 6-phosphate <=> alpha-D-Glucose 6-phosphate. alpha-D-Glucose 6-phosphate <=> D-Fructose 6-phosphate (R13199, EC 5.3.1.9). Catalysed by glucose-6-phosphate isomerase: Kalk_00285, Kalk_19775.
10) alpha-D-Glucose 6-phosphate <=> beta-D-Glucose 6-phosphate (R02739, EC 5.3.1.9). Catalysed by glucose-6-phosphate isomerase: Kalk_00285, Kalk_19775.

## Formaldehyde assimilation, ribulose monophosphate pathway (module M00345, partly present)
1) D-Ribulose 5-phosphate + Formaldehyde <=> D-arabino-Hex-3-ulose 6-phosphate. Reaction R05338. No gene is listed for this step.
2) D-arabino-Hex-3-ulose 6-phosphate <=> D-Fructose 6-phosphate. Reaction R05339. No gene is listed for this step.
3) D-Fructose 6-phosphate => D-Fructose 1,6-bisphosphate. ATP + D-Fructose 6-phosphate <=> ADP + D-Fructose 1,6-bisphosphate (R00756, EC 2.7.1.11). Catalysed by ATP-dependent phosphofructokinase / diphosphate-dependent phosphofructokinase: Kalk_15985.
4) D-Fructose 1,6-bisphosphate <=> D-Glyceraldehyde 3-phosphate. D-Fructose 1,6-bisphosphate <=> Glycerone phosphate + D-Glyceraldehyde 3-phosphate (R01068, EC 4.1.2.13). Catalysed by fructose-bisphosphate aldolase, class II: Kalk_13160.

## Further reactions
  D-Ribose 5-phosphate <=> 5-Phospho-alpha-D-ribose 1-diphosphate. ATP + D-Ribose 5-phosphate <=> AMP + 5-Phospho-alpha-D-ribose 1-diphosphate (R01049, EC 2.7.6.1). Catalysed by ribose-phosphate pyrophosphokinase: Kalk_00880, Kalk_02295, Kalk_17020.
  D-Fructose 6-phosphate <=> D-Fructose 1,6-bisphosphate. Diphosphate + D-Fructose 6-phosphate <=> Orthophosphate + D-Fructose 1,6-bisphosphate (R00764, EC 2.7.1.90). Catalysed by ATP-dependent phosphofructokinase / diphosphate-dependent phosphofructokinase: Kalk_15985.
  D-Fructose 1,6-bisphosphate => D-Fructose 6-phosphate. D-Fructose 1,6-bisphosphate + H2O <=> D-Fructose 6-phosphate + Orthophosphate (R00762, EC 3.1.3.11). Catalysed by fructose-1,6-bisphosphatase I: Kalk_08770.
  alpha-D-Glucose 6-phosphate <=> beta-D-Fructose 6-phosphate (R02740, EC 5.3.1.9). Catalysed by glucose-6-phosphate isomerase: Kalk_00285, Kalk_19775.
  D-Ribose <=> D-Ribose 5-phosphate. ATP + D-Ribose <=> ADP + D-Ribose 5-phosphate (R01051, EC 2.7.1.15). Catalysed by ribokinase: Kalk_19785.
  alpha-D-Ribose 1-phosphate <=> D-Ribose 5-phosphate (R01057, EC 5.4.2.2). Catalysed by phosphomannomutase / phosphoglucomutase: Kalk_10245.
  Deoxyribose <=> 2-Deoxy-D-ribose 5-phosphate. 2-Deoxy-D-ribose 5-phosphate + ADP <=> Deoxyribose + ATP (R02750, EC 2.7.1.15). Catalysed by ribokinase: Kalk_19785.

## Modules complete in this genome
  PRPP biosynthesis, ribose-5P => PRPP (M00005)
  Pentose phosphate pathway, non-oxidative phase, fructose-6P => ribose-5P (M00007)
  Entner-Doudoroff pathway, glucose-6P => glyceraldehyde-3P + pyruvate (M00008)
